Protein translocation > chloroplast > outer envelope TOC translocation system > translocation channel (Toc75-III)
Salvia bowleyana, MapMan bin assignment (PLAZA 5.0)

Identifier: 23.1.2.1
Parent bin: Protein translocation > chloroplast > outer envelope TOC translocation system

Genes assigned to this bin (2):
- SalBow6G3018
- SalBow1G3349
